A KEGG organism pathway
Organism: Serratia ficaria (Prokaryotes > Bacteria > Enterobacteria > Serratia)
The steps and any description are KEGG's general ones. This genome's genes are matched to them by orthology.

Reaction sequence 1 (genes listed for only part of it):
1. Palmitoyl-CoA => trans-Hexadec-2-enoyl-CoA. Palmitoyl-CoA + FAD <=> trans-Hexadec-2-enoyl-CoA + FADH2 (R01279, EC 1.3.99.-). Catalysed by acyl-CoA dehydrogenase: SAMEA4384070_0978.
2. trans-Hexadec-2-enoyl-CoA <=> (S)-3-Hydroxyhexadecanoyl-CoA. (S)-3-Hydroxyhexadecanoyl-CoA <=> trans-Hexadec-2-enoyl-CoA + H2O (R04738, EC 4.2.1.17). Catalysed by enoyl-CoA hydratase: echA8_1 (SAMEA4384070_3127); 3-hydroxyacyl-CoA dehydrogenase / enoyl-CoA hydratase / 3-hydroxybutyryl-CoA epimerase: fadJ (SAMEA4384070_3495); 3-hydroxyacyl-CoA dehydrogenase / enoyl-CoA hydratase / 3-hydroxybutyryl-CoA epimerase / enoyl-CoA isomerase: fadB (SAMEA4384070_0235).
3. (S)-3-Hydroxyhexadecanoyl-CoA <=> 3-Oxopalmitoyl-CoA. (S)-3-Hydroxyhexadecanoyl-CoA + NAD+ <=> 3-Oxopalmitoyl-CoA + NADH + H+ (R04737, EC 1.1.1.35). Catalysed by 3-hydroxyacyl-CoA dehydrogenase / enoyl-CoA hydratase / 3-hydroxybutyryl-CoA epimerase: fadJ; 3-hydroxyacyl-CoA dehydrogenase / enoyl-CoA hydratase / 3-hydroxybutyryl-CoA epimerase / enoyl-CoA isomerase: fadB.
4. 3-Oxopalmitoyl-CoA <=> Tetradecanoyl-CoA + Acetyl-CoA. Tetradecanoyl-CoA + Acetyl-CoA <=> CoA + 3-Oxopalmitoyl-CoA (R03991, EC 2.3.1.16). Catalysed by acetyl-CoA acyltransferase: fadA (SAMEA4384070_0234), fadI (SAMEA4384070_3496).
5. Tetradecanoyl-CoA => trans-Tetradec-2-enoyl-CoA. Tetradecanoyl-CoA + FAD <=> trans-Tetradec-2-enoyl-CoA + FADH2 (R03990, EC 1.3.99.-). Catalysed by acyl-CoA dehydrogenase: SAMEA4384070_0978.
6. trans-Tetradec-2-enoyl-CoA <=> (S)-3-Hydroxytetradecanoyl-CoA. (S)-3-Hydroxytetradecanoyl-CoA <=> trans-Tetradec-2-enoyl-CoA + H2O (R04740, EC 4.2.1.17). Catalysed by enoyl-CoA hydratase: echA8_1; 3-hydroxyacyl-CoA dehydrogenase / enoyl-CoA hydratase / 3-hydroxybutyryl-CoA epimerase: fadJ; 3-hydroxyacyl-CoA dehydrogenase / enoyl-CoA hydratase / 3-hydroxybutyryl-CoA epimerase / enoyl-CoA isomerase: fadB.
7. (S)-3-Hydroxytetradecanoyl-CoA <=> 3-Oxotetradecanoyl-CoA. (S)-3-Hydroxytetradecanoyl-CoA + NAD+ <=> 3-Oxotetradecanoyl-CoA + NADH (R04739, EC 1.1.1.35). Catalysed by 3-hydroxyacyl-CoA dehydrogenase / enoyl-CoA hydratase / 3-hydroxybutyryl-CoA epimerase: fadJ; 3-hydroxyacyl-CoA dehydrogenase / enoyl-CoA hydratase / 3-hydroxybutyryl-CoA epimerase / enoyl-CoA isomerase: fadB.
8. 3-Oxotetradecanoyl-CoA <=> Lauroyl-CoA + Acetyl-CoA. Lauroyl-CoA + Acetyl-CoA <=> CoA + 3-Oxotetradecanoyl-CoA (R03858, EC 2.3.1.16). Catalysed by acetyl-CoA acyltransferase: fadA, fadI.
9. Lauroyl-CoA => 2-trans-Dodecenoyl-CoA. Lauroyl-CoA + FAD <=> 2-trans-Dodecenoyl-CoA + FADH2 (R03857, EC 1.3.99.-). Catalysed by acyl-CoA dehydrogenase: SAMEA4384070_0978.
10. 2-trans-Dodecenoyl-CoA <=> (S)-3-Hydroxydodecanoyl-CoA. (S)-3-Hydroxydodecanoyl-CoA <=> 2-trans-Dodecenoyl-CoA + H2O (R04170, EC 4.2.1.17). Catalysed by enoyl-CoA hydratase: echA8_1; 3-hydroxyacyl-CoA dehydrogenase / enoyl-CoA hydratase / 3-hydroxybutyryl-CoA epimerase: fadJ; 3-hydroxyacyl-CoA dehydrogenase / enoyl-CoA hydratase / 3-hydroxybutyryl-CoA epimerase / enoyl-CoA isomerase: fadB.
11. (S)-3-Hydroxydodecanoyl-CoA <=> 3-Oxododecanoyl-CoA. (S)-3-Hydroxydodecanoyl-CoA + NAD+ <=> 3-Oxododecanoyl-CoA + NADH + H+ (R04741, EC 1.1.1.35). Catalysed by 3-hydroxyacyl-CoA dehydrogenase / enoyl-CoA hydratase / 3-hydroxybutyryl-CoA epimerase: fadJ; 3-hydroxyacyl-CoA dehydrogenase / enoyl-CoA hydratase / 3-hydroxybutyryl-CoA epimerase / enoyl-CoA isomerase: fadB.
12. 3-Oxododecanoyl-CoA <=> Decanoyl-CoA + Acetyl-CoA. Decanoyl-CoA + Acetyl-CoA <=> CoA + 3-Oxododecanoyl-CoA (R04742, EC 2.3.1.16). Catalysed by acetyl-CoA acyltransferase: fadA, fadI.
13. Decanoyl-CoA => trans-Dec-2-enoyl-CoA. Decanoyl-CoA + FAD <=> trans-Dec-2-enoyl-CoA + FADH2 (R04754, EC 1.3.99.-). Catalysed by acyl-CoA dehydrogenase: SAMEA4384070_0978.
14. trans-Dec-2-enoyl-CoA <=> (S)-Hydroxydecanoyl-CoA. (S)-Hydroxydecanoyl-CoA <=> trans-Dec-2-enoyl-CoA + H2O (R04744, EC 4.2.1.17). Catalysed by enoyl-CoA hydratase: echA8_1; 3-hydroxyacyl-CoA dehydrogenase / enoyl-CoA hydratase / 3-hydroxybutyryl-CoA epimerase: fadJ; 3-hydroxyacyl-CoA dehydrogenase / enoyl-CoA hydratase / 3-hydroxybutyryl-CoA epimerase / enoyl-CoA isomerase: fadB.
15. (S)-Hydroxydecanoyl-CoA <=> 3-Oxodecanoyl-CoA. Reaction R04743. No gene is listed for this step.
16. 3-Oxodecanoyl-CoA <=> Octanoyl-CoA + Acetyl-CoA. Octanoyl-CoA + Acetyl-CoA <=> CoA + 3-Oxodecanoyl-CoA (R03778, EC 2.3.1.16). Catalysed by acetyl-CoA acyltransferase: fadA, fadI.
17. Octanoyl-CoA => trans-Oct-2-enoyl-CoA. Octanoyl-CoA + FAD <=> trans-Oct-2-enoyl-CoA + FADH2 (R03777, EC 1.3.99.-). Catalysed by acyl-CoA dehydrogenase: SAMEA4384070_0978.
18. trans-Oct-2-enoyl-CoA <=> (S)-3-Hydroxyoctanoyl-CoA. (S)-3-Hydroxyoctanoyl-CoA <=> trans-Oct-2-enoyl-CoA + H2O (R04746, EC 4.2.1.17). Catalysed by enoyl-CoA hydratase: echA8_1; 3-hydroxyacyl-CoA dehydrogenase / enoyl-CoA hydratase / 3-hydroxybutyryl-CoA epimerase: fadJ; 3-hydroxyacyl-CoA dehydrogenase / enoyl-CoA hydratase / 3-hydroxybutyryl-CoA epimerase / enoyl-CoA isomerase: fadB.
19. (S)-3-Hydroxyoctanoyl-CoA <=> 3-Oxooctanoyl-CoA. (S)-3-Hydroxyoctanoyl-CoA + NAD+ <=> 3-Oxooctanoyl-CoA + NADH + H+ (R04745, EC 1.1.1.35). Catalysed by 3-hydroxyacyl-CoA dehydrogenase / enoyl-CoA hydratase / 3-hydroxybutyryl-CoA epimerase: fadJ; 3-hydroxyacyl-CoA dehydrogenase / enoyl-CoA hydratase / 3-hydroxybutyryl-CoA epimerase / enoyl-CoA isomerase: fadB.
20. 3-Oxooctanoyl-CoA <=> Hexanoyl-CoA + Acetyl-CoA. Hexanoyl-CoA + Acetyl-CoA <=> CoA + 3-Oxooctanoyl-CoA (R04747, EC 2.3.1.16). Catalysed by acetyl-CoA acyltransferase: fadA, fadI.
21. Hexanoyl-CoA => trans-Hex-2-enoyl-CoA. Hexanoyl-CoA + FAD <=> trans-Hex-2-enoyl-CoA + FADH2 (R04751, EC 1.3.99.-). Catalysed by acyl-CoA dehydrogenase: SAMEA4384070_0978.
22. trans-Hex-2-enoyl-CoA <=> (S)-Hydroxyhexanoyl-CoA. (S)-Hydroxyhexanoyl-CoA <=> trans-Hex-2-enoyl-CoA + H2O (R04749, EC 4.2.1.17). Catalysed by enoyl-CoA hydratase: echA8_1; 3-hydroxyacyl-CoA dehydrogenase / enoyl-CoA hydratase / 3-hydroxybutyryl-CoA epimerase: fadJ; 3-hydroxyacyl-CoA dehydrogenase / enoyl-CoA hydratase / 3-hydroxybutyryl-CoA epimerase / enoyl-CoA isomerase: fadB.
23. (S)-Hydroxyhexanoyl-CoA <=> 3-Oxohexanoyl-CoA. (S)-Hydroxyhexanoyl-CoA + NAD+ <=> 3-Oxohexanoyl-CoA + NADH + H+ (R04748, EC 1.1.1.35). Catalysed by 3-hydroxyacyl-CoA dehydrogenase / enoyl-CoA hydratase / 3-hydroxybutyryl-CoA epimerase: fadJ; 3-hydroxyacyl-CoA dehydrogenase / enoyl-CoA hydratase / 3-hydroxybutyryl-CoA epimerase / enoyl-CoA isomerase: fadB.
24. 3-Oxohexanoyl-CoA <=> Butanoyl-CoA + Acetyl-CoA. Acetyl-CoA + Butanoyl-CoA <=> CoA + 3-Oxohexanoyl-CoA (R01177, EC 2.3.1.16, 2.3.1.9). Catalysed by acetyl-CoA C-acetyltransferase: thlA (SAMEA4384070_0617); acetyl-CoA acyltransferase: fadA, fadI.
25. Butanoyl-CoA => Crotonoyl-CoA. Butanoyl-CoA + FAD <=> FADH2 + Crotonoyl-CoA (R01175, EC 1.3.99.-). Catalysed by acyl-CoA dehydrogenase: SAMEA4384070_0978.
26. Crotonoyl-CoA <=> (S)-3-Hydroxybutanoyl-CoA. (S)-3-Hydroxybutanoyl-CoA <=> Crotonoyl-CoA + H2O (R03026, EC 4.2.1.17). Catalysed by enoyl-CoA hydratase: echA8_1; 3-hydroxyacyl-CoA dehydrogenase / enoyl-CoA hydratase / 3-hydroxybutyryl-CoA epimerase: fadJ; 3-hydroxyacyl-CoA dehydrogenase / enoyl-CoA hydratase / 3-hydroxybutyryl-CoA epimerase / enoyl-CoA isomerase: fadB.
27. (S)-3-Hydroxybutanoyl-CoA <=> Acetoacetyl-CoA. (S)-3-Hydroxybutanoyl-CoA + NAD+ <=> Acetoacetyl-CoA + NADH + H+ (R01975, EC 1.1.1.35). Catalysed by 3-hydroxyacyl-CoA dehydrogenase / enoyl-CoA hydratase / 3-hydroxybutyryl-CoA epimerase: fadJ; 3-hydroxyacyl-CoA dehydrogenase / enoyl-CoA hydratase / 3-hydroxybutyryl-CoA epimerase / enoyl-CoA isomerase: fadB.
28. Acetoacetyl-CoA <=> Acetyl-CoA. 2 Acetyl-CoA <=> CoA + Acetoacetyl-CoA (R00238, EC 2.3.1.16, 2.3.1.9). Catalysed by acetyl-CoA C-acetyltransferase: thlA; acetyl-CoA acyltransferase: fadA, fadI.

Further reactions:
  Hexadecanoic acid <=> Palmitoyl-CoA. ATP + Hexadecanoic acid + CoA <=> AMP + Palmitoyl-CoA + Diphosphate (R01280, EC 6.2.1.3). Catalysed by long-chain-fatty-acid---CoA ligase: SAMEA4384070_0771, fadD_1 (SAMEA4384070_2522), fadD_2 (SAMEA4384070_2803).
  (S)-3-Hydroxybutanoyl-CoA <=> (R)-3-Hydroxybutanoyl-CoA (R03276, EC 5.1.2.3). Catalysed by 3-hydroxyacyl-CoA dehydrogenase / enoyl-CoA hydratase / 3-hydroxybutyryl-CoA epimerase: fadJ; 3-hydroxyacyl-CoA dehydrogenase / enoyl-CoA hydratase / 3-hydroxybutyryl-CoA epimerase / enoyl-CoA isomerase: fadB.
  Acyl-carrier protein + Long-chain fatty acid <=> Long-chain acyl-[acyl-carrier protein]. ATP + Long-chain fatty acid + Acyl-carrier protein <=> AMP + Diphosphate + Long-chain acyl-[acyl-carrier protein] (R01406, EC 6.2.1.20). Catalysed by acyl-[acyl-carrier-protein]-phospholipid O-acyltransferase / long-chain-fatty-acid--[acyl-carrier-protein] ligase: aas (SAMEA4384070_3951).
  cis,cis-3,6-Dodecadienoyl-CoA <=> trans,cis-Lauro-2,6-dienoyl-CoA (R04756, EC 5.3.3.8). Catalysed by 3-hydroxyacyl-CoA dehydrogenase / enoyl-CoA hydratase / 3-hydroxybutyryl-CoA epimerase / enoyl-CoA isomerase: fadB.
  Primary alcohol <=> Aldehyde. Primary alcohol + NAD+ <=> Aldehyde + NADH + H+ (R00623, EC 1.1.1.1). Catalysed by S-(hydroxymethyl)glutathione dehydrogenase / alcohol dehydrogenase: frmA (SAMEA4384070_1594); acetaldehyde dehydrogenase / alcohol dehydrogenase: adhE (SAMEA4384070_2744); alcohol dehydrogenase, propanol-preferring: adhA (SAMEA4384070_2460).
  Oxidized rubredoxin => Reduced rubredoxin. 2 Reduced rubredoxin + NAD+ + H+ <=> 2 Oxidized rubredoxin + NADH (R02000, EC 1.18.1.3). Catalysed by 3-phenylpropionate/trans-cinnamate dioxygenase ferredoxin reductase component: thcD_3 (SAMEA4384070_4078).

Name of this pathway: Fatty acid degradation - Serratia ficaria
KEGG pathway sfj00071
Class: Metabolism > Lipid metabolism

Modules complete in this genome:
  beta-Oxidation, acyl-CoA synthesis (M00086)
  beta-Oxidation (M00087)
